Pathway: Riboflavin metabolism - Moorella thermoacetica ATCC 39073
KEGG pathway mta00740
Organism: Moorella thermoacetica ATCC 39073 (Prokaryotes > Bacteria > Clostridia > Neomoorella)
Derived from the reference map by orthology, which does not show that the pathway is active here.
Class: Metabolism > Metabolism of cofactors and vitamins

[Riboflavin biosynthesis, plants and bacteria, GTP => riboflavin/FMN/FAD (module M00125, partly present)]
Step 1: GTP => 2,5-Diamino-6-(5-phospho-D-ribosylamino)pyrimidin-4(3H)-one. GTP + 4 H2O <=> Formate + 2,5-Diamino-6-(5-phospho-D-ribosylamino)pyrimidin-4(3H)-one + 2 Orthophosphate (R00425, EC 3.5.4.25). Catalysed by 3,4-dihydroxy 2-butanone 4-phosphate synthase / GTP cyclohydrolase II: Moth_0917.
Step 2: 2,5-Diamino-6-(5-phospho-D-ribosylamino)pyrimidin-4(3H)-one => 5-Amino-6-(5'-phosphoribosylamino)uracil. 2,5-Diamino-6-(5-phospho-D-ribosylamino)pyrimidin-4(3H)-one + H2O <=> 5-Amino-6-(5'-phosphoribosylamino)uracil + Ammonia (R03459, EC 3.5.4.26). Catalysed by diaminohydroxyphosphoribosylaminopyrimidine deaminase / 5-amino-6-(5-phosphoribosylamino)uracil reductase: Moth_0915.
Step 3: 5-Amino-6-(5'-phosphoribosylamino)uracil => 5-Amino-6-(5'-phospho-D-ribitylamino)uracil. 5-Amino-6-(5'-phospho-D-ribitylamino)uracil + NADP+ <=> 5-Amino-6-(5'-phosphoribosylamino)uracil + NADPH + H+ (R03458, EC 1.1.1.193). Catalysed by diaminohydroxyphosphoribosylaminopyrimidine deaminase / 5-amino-6-(5-phosphoribosylamino)uracil reductase: Moth_0915.
Step 4: 5-Amino-6-(5'-phospho-D-ribitylamino)uracil => 5-Amino-6-(1-D-ribitylamino)uracil. Reaction R07280. No gene is listed for this step.
Step 5: New starting compound: D-Ribulose 5-phosphate => L-3,4-Dihydroxybutan-2-one 4-phosphate. D-Ribulose 5-phosphate <=> L-3,4-Dihydroxybutan-2-one 4-phosphate + Formate (R07281, EC 4.1.99.12). Catalysed by 3,4-dihydroxy 2-butanone 4-phosphate synthase / GTP cyclohydrolase II: Moth_0917.
Step 6: 5-Amino-6-(1-D-ribitylamino)uracil + L-3,4-Dihydroxybutan-2-one 4-phosphate => 6,7-Dimethyl-8-(D-ribityl)lumazine. 5-Amino-6-(1-D-ribitylamino)uracil + L-3,4-Dihydroxybutan-2-one 4-phosphate <=> 6,7-Dimethyl-8-(D-ribityl)lumazine + 2 H2O + Orthophosphate (R04457, EC 2.5.1.78). Catalysed by 6,7-dimethyl-8-ribityllumazine synthase: Moth_0918.
Step 7: 6,7-Dimethyl-8-(D-ribityl)lumazine => Riboflavin. 2 6,7-Dimethyl-8-(D-ribityl)lumazine <=> Riboflavin + 5-Amino-6-(1-D-ribitylamino)uracil (R00066, EC 2.5.1.9). Catalysed by riboflavin synthase: Moth_0916.
Step 8: Riboflavin => FMN. ATP + Riboflavin <=> ADP + FMN (R00549, EC 2.7.1.26). Catalysed by riboflavin kinase / FMN adenylyltransferase: Moth_1054.
Step 9: FMN => FAD. ATP + FMN <=> Diphosphate + FAD (R00161, EC 2.7.7.2). Catalysed by riboflavin kinase / FMN adenylyltransferase: Moth_1054.

[Further reactions]
* Dimethylallyl phosphate + Reduced FMN => Prenylated FMNH2. Dimethylallyl phosphate + Reduced FMN <=> Prenylated FMNH2 + Orthophosphate (R11225, EC 2.5.1.129). Catalysed by flavin prenyltransferase: Moth_0094.
* Dimethylallyl diphosphate => Dimethylallyl phosphate. Dimethylallyl diphosphate + H2O <=> Dimethylallyl phosphate + Orthophosphate (R12896, EC 3.6.1.-). Catalysed by ADP-ribose diphosphatase: Moth_1504.
* Prenol => Dimethylallyl phosphate. Prenol + ATP <=> Dimethylallyl phosphate + ADP (R12897, EC 2.7.1.-). Catalysed by hydroxyethylthiazole kinase: Moth_2017.

[Compounds on the reference map, across all species]
FAD; GTP; FMN; D-Ribulose 5-phosphate; Dimethylallyl diphosphate; Riboflavin; Ribitol; Reduced riboflavin; 5-Amino-6-(5'-phosphoribosylamino)uracil; 2,5-Diamino-6-(5-phospho-D-ribosylamino)pyrimidin-4(3H)-one; FADH2; Prenol; Lumichrome; Reduced FMN; Dimethylbenzimidazole; 6,7-Dimethyl-8-(D-ribityl)lumazine; 5-Amino-6-(5'-phospho-D-ribitylamino)uracil; 5-Amino-6-(1-D-ribitylamino)uracil; 7-Hydroxy-6-methyl-8-ribityllumazine; L-3,4-Dihydroxybutan-2-one 4-phosphate; 2-Amino-5-formylamino-6-(5-phospho-D-ribosylamino)pyrimidin-4(3H)-one; 2,5-Diamino-6-(5-phospho-D-ribitylamino)pyrimidin-4(3H)-one; Dimethylallyl phosphate; Prenylated FMNH2

[Related pathways]
* Pentose phosphate pathway; Pentose and glucuronate interconversions; Purine metabolism; Porphyrin metabolism; Terpenoid backbone biosynthesis
